One subsystem of EMBL GEMs Caenibacillus caldisaponilyticus B157, a genome-scale metabolic model of Caenibacillus caldisaponilyticus B157: 4 reactions.
The model file names no subsystems; reactions are grouped by the subsystem or pathway that their identifiers have in BiGG, VMH, KEGG or MetaCyc, so a group may be only a fragment of its pathway.

- Undecaprenyl phosphate + UDPgalactose => UMP + Undecaprenyl-diphosphate-galactose in the cytosol. Galactosyltransferase LPS O antigen biosynthesis, no gene assigned.
- DTDP-L-rhamnose + Undecaprenyl-diphosphate-galactose => DTDP + H+ + Undecaprenyl-diphosphate-galactose-rhamnose in the cytosol. Rhamnosyl transferase LPS O antigen biosynthesis, no gene assigned.
- GDP-D-mannose + Undecaprenyl-diphosphate-galactose-rhamnose => GDP + H+ + Undecaprenyl-diphosphate-galactose-rhamnose-mannose in the cytosol. Mannosyl transferase LPS O antigen biosynthesis, no gene assigned.
- Undecaprenyl-diphosphate-galactose-rhamnose-mannose + CDP-abequose => CDP + H+ + Undecaprenyl diphosphate galactose-rhamnose-mannose-abequose in the cytosol. Abequosyl transferase LPS O antigen biosynthesis, no gene assigned.

Subsystem: Lipopolysaccharide Biosynthesis / Recycling